Pathway: Arachidonic acid metabolism - Amphiura filiformis
KEGG pathway afil00590
Organism: Amphiura filiformis (Eukaryotes > Animals > other Deuterostomes > Echinoderms)
Projected from a reference pathway through KEGG orthologs, so not all of it need apply to this organism.
Only part of this genome's gene assignments is listed here.
Class: Metabolism > Lipid metabolism

## Reactions
Phosphatidylcholine <=> Arachidonate. Phosphatidylcholine + H2O <=> 1-Acyl-sn-glycero-3-phosphocholine + Arachidonate (R01317, EC 3.1.1.4). Catalysed by calcium-independent phospholipase A2: 140151028; HRAS-like suppressor 3: 140157626.
Prostaglandin F2alpha => 15-Keto-prostaglandin F2alpha. Prostaglandin F2alpha + NAD+ <=> 15-Keto-prostaglandin F2alpha + NADH + H+ (R02683, EC 1.1.1.141). Catalysed by 15-hydroxyprostaglandin dehydrogenase (NAD): 140137084, 140138413, 140139698, 140147026, 140148834, 140167710.
Prostaglandin H2 <=> Prostaglandin E2 (R02265, EC 5.3.99.3). Catalysed by microsomal prostaglandin-E synthase 2: 140137478; cytosolic prostaglandin-E synthase: 140159051.
Prostaglandin E2 => (5Z,13E)-11alpha-Hydroxy-9,15-dioxoprost-5,13-dienoate. Prostaglandin E2 + NAD+ <=> (5Z,13E)-11alpha-Hydroxy-9,15-dioxoprost-5,13-dienoate + NADH + H+ (R02580, EC 1.1.1.141). Catalysed by 15-hydroxyprostaglandin dehydrogenase (NAD): 140137084, 140138413, 140139698, 140147026, 140148834, 140167710.
(5Z,13E)-11alpha-Hydroxy-9,15-dioxoprost-5,13-dienoate => (5Z)-11alpha-Hydroxy-9,15-dioxoprostanoate. (5Z)-11alpha-Hydroxy-9,15-dioxoprostanoate + NAD+ <=> (5Z,13E)-11alpha-Hydroxy-9,15-dioxoprost-5,13-dienoate + NADH + H+ (R04556, EC 1.3.1.48). Catalysed by prostaglandin reductase 3: 140168317; prostaglandin reductase 2: 140161120.
(5Z,13E)-11alpha-Hydroxy-9,15-dioxoprost-5,13-dienoate => (5Z)-11alpha-Hydroxy-9,15-dioxoprostanoate. (5Z)-11alpha-Hydroxy-9,15-dioxoprostanoate + NADP+ <=> (5Z,13E)-11alpha-Hydroxy-9,15-dioxoprost-5,13-dienoate + NADPH + H+ (R04557, EC 1.3.1.48). Catalysed by prostaglandin reductase 3: 140168317; prostaglandin reductase 2: 140161120.
Prostaglandin E2 => Prostaglandin F2alpha. Prostaglandin F2alpha + NADP+ <=> Prostaglandin E2 + NADPH + H+ (R02581, EC 1.1.1.184, 1.1.1.189). Catalysed by carbonyl reductase 1: 140167896.
Prostaglandin H2 <=> Prostaglandin D2 (R02266, EC 5.3.99.2). Catalysed by prostaglandin-H2 D-isomerase / glutathione transferase: 140152147, 140152957, 140171972.
Prostaglandin H2 <=> Thromboxane A2 (R02268, EC 5.3.99.5). Catalysed by thromboxane-A synthase: 140152160.
Prostaglandin H2 => Prostaglandin F2alpha. Thioredoxin + Prostaglandin H2 <=> Thioredoxin disulfide + Prostaglandin F2alpha (R09506, EC 1.11.1.20). Catalysed by prostamide/prostaglandin F2alpha synthase: 140137080.
15(S)-HPETE => (15S)-15-Hydroxy-5,8,11-cis-13-trans-eicosatetraenoate. 2 Glutathione + 15(S)-HPETE <=> Glutathione disulfide + (15S)-15-Hydroxy-5,8,11-cis-13-trans-eicosatetraenoate + H2O (R07035, EC 1.11.1.12). Catalysed by phospholipid-hydroperoxide glutathione peroxidase: 140145797.
15(S)-HPETE <=> 15H-11,12-EETA (R07042, EC 1.14.14.1). Catalysed by cytochrome P450 family 2 subfamily J: 140135546, 140137119, 140137209, 140138367, 140141844, 140143904, 140143928, 140146687, 140157701, 140162071, 140169636.
15H-11,12-EETA => 11,12,15-THETA. 15H-11,12-EETA + H2O <=> 11,12,15-THETA (R07044, EC 1.14.14.1). Catalysed by cytochrome P450 family 2 subfamily J: 140135546, 140137119, 140137209, 140138367, 140141844, 140143904, 140143928, 140146687, 140157701, 140162071, 140169636.
15(S)-HPETE <=> 11H-14,15-EETA (R07043, EC 1.14.14.1). Catalysed by cytochrome P450 family 2 subfamily J: 140135546, 140137119, 140137209, 140138367, 140141844, 140143904, 140143928, 140146687, 140157701, 140162071, 140169636.
11H-14,15-EETA => 11,14,15-THETA. 11H-14,15-EETA + H2O <=> 11,14,15-THETA (R07045, EC 1.14.14.1). Catalysed by cytochrome P450 family 2 subfamily J: 140135546, 140137119, 140137209, 140138367, 140141844, 140143904, 140143928, 140146687, 140157701, 140162071, 140169636.
Leukotriene A4 => Leukotriene B4. Leukotriene A4 + H2O <=> Leukotriene B4 (R03057, EC 3.3.2.6). Catalysed by leukotriene-A4 hydrolase: 140148502.
Leukotriene B4 => 12-Keto-leukotriene B4. Leukotriene B4 + NAD+ <=> 12-Keto-leukotriene B4 + H+ + NADH (R03863, EC 1.3.1.48). Catalysed by prostaglandin reductase 3: 140168317; prostaglandin reductase 2: 140161120.
Leukotriene B4 => 12-Keto-leukotriene B4. Leukotriene B4 + NADP+ <=> 12-Keto-leukotriene B4 + H+ + NADPH (R03864, EC 1.3.1.48). Catalysed by prostaglandin reductase 3: 140168317; prostaglandin reductase 2: 140161120.
Leukotriene C4 => Leukotriene D4. Leukotriene C4 + H2O <=> Leukotriene D4 + L-Glutamate (R09875, EC 3.4.19.14). Catalysed by gamma-glutamyltranspeptidase / glutathione hydrolase / leukotriene-C4 hydrolase: 140159540.
5(S)-HPETE => 5(S)-HETE. 2 Glutathione + 5(S)-HPETE <=> Glutathione disulfide + 5(S)-HETE + H2O (R07034, EC 1.11.1.12). Catalysed by phospholipid-hydroperoxide glutathione peroxidase: 140145797.
12(S)-HPETE <=> Hepoxilin A3 (R07039, EC 5.4.4.7). Catalysed by hydroperoxy icosatetraenoate dehydratase/isomerase: 140170450.
12(S)-HPETE <=> Hepoxilin B3 (R07040, EC 5.4.4.7). Catalysed by hydroperoxy icosatetraenoate dehydratase/isomerase: 140170450.
12(S)-HPETE => 12(S)-HETE. 2 Glutathione + 12(S)-HPETE <=> Glutathione disulfide + 12(S)-HETE + H2O (R13043, EC 1.11.1.12). Catalysed by phospholipid-hydroperoxide glutathione peroxidase: 140145797.
12(S)-HPETE => 12-OxoETE. 12(S)-HPETE <=> 12-OxoETE + H2O (R13045, EC 4.2.1.152). Catalysed by hydroperoxy icosatetraenoate dehydratase/isomerase: 140170450.
12(R)-HPETE => 12-OxoETE. 12(R)-HPETE <=> 12-OxoETE + H2O (R13044, EC 4.2.1.152). Catalysed by hydroperoxy icosatetraenoate dehydratase/isomerase: 140170450.
Arachidonate => 19(S)-HETE. Arachidonate + [Reduced NADPH---hemoprotein reductase] + Oxygen <=> 19(S)-HETE + [Oxidized NADPH---hemoprotein reductase] + H2O (R07046, EC 1.14.14.1). Catalysed by cytochrome P450 family 2 subfamily J: 140135546, 140137119, 140137209, 140138367, 140141844, 140143904, 140143928, 140146687, 140157701, 140162071, 140169636.
Arachidonate => 14,15-EET. Arachidonate + Oxygen + NADPH + H+ <=> 14,15-EET + NADP+ + H2O (R07048, EC 1.14.14.1). Catalysed by cytochrome P450 family 2 subfamily J: 140135546, 140137119, 140137209, 140138367, 140141844, 140143904, 140143928, 140146687, 140157701, 140162071, 140169636.
14,15-EET => 14,15-DHET. 14,15-EET + H2O <=> 14,15-DHET (R07108, EC 3.3.2.10). Catalysed by soluble epoxide hydrolase / lipid-phosphate phosphatase: 140160500.
Arachidonate => 11,12-EET. Arachidonate + Oxygen + NADPH + H+ <=> 11,12-EET + NADP+ + H2O (R07050, EC 1.14.14.1). Catalysed by cytochrome P450 family 2 subfamily J: 140135546, 140137119, 140137209, 140138367, 140141844, 140143904, 140143928, 140146687, 140157701, 140162071, 140169636.
11,12-EET => 11,12-DHET. 11,12-EET + H2O <=> 11,12-DHET (R07109, EC 3.3.2.10). Catalysed by soluble epoxide hydrolase / lipid-phosphate phosphatase: 140160500.
Arachidonate => 8,9-EET. Arachidonate + Oxygen + NADPH + H+ <=> 8,9-EET + NADP+ + H2O (R07051, EC 1.14.14.1). Catalysed by cytochrome P450 family 2 subfamily J: 140135546, 140137119, 140137209, 140138367, 140141844, 140143904, 140143928, 140146687, 140157701, 140162071, 140169636.
8,9-EET => 8,9-DHET. 8,9-EET + H2O <=> 8,9-DHET (R07110, EC 3.3.2.10). Catalysed by soluble epoxide hydrolase / lipid-phosphate phosphatase: 140160500.
Arachidonate => 5,6-EET. Arachidonate + Oxygen + NADPH + H+ <=> 5,6-EET + NADP+ + H2O (R07052, EC 1.14.14.1). Catalysed by cytochrome P450 family 2 subfamily J: 140135546, 140137119, 140137209, 140138367, 140141844, 140143904, 140143928, 140146687, 140157701, 140162071, 140169636.
5,6-EET => 5,6-DHET. 5,6-EET + H2O <=> 5,6-DHET (R07111, EC 3.3.2.10). Catalysed by soluble epoxide hydrolase / lipid-phosphate phosphatase: 140160500.
